A KEGG organism pathway
Organism: Sulfurovum lithotrophicum (Prokaryotes > Bacteria > Campylobacterota > Sulfurovum)
Genes are placed on KEGG's reference pathway by orthology. The organism may not use every step.

[Reactions]
- Malonyl-CoA + Acyl-carrier protein => Malonyl-[acyl-carrier protein]. Malonyl-CoA + Acyl-carrier protein <=> CoA + Malonyl-[acyl-carrier protein] (R01626, EC 2.3.1.39). Catalysed by [acyl-carrier-protein] S-malonyltransferase: YH65_03300.
- Apo-[acyl-carrier protein] => Acyl-carrier protein. CoA + Apo-[acyl-carrier protein] <=> Adenosine 3',5'-bisphosphate + Acyl-carrier protein (R01625, EC 2.7.8.7). Catalysed by holo-[acyl-carrier protein] synthase: YH65_08090.

[Other genes on the map]
- YH65_00820: acyl carrier protein [K02078]
- YH65_06790: phosphopantetheine-binding protein [K02078]

This pathway is Mycolic acid biosynthesis - Sulfurovum lithotrophicum.
KEGG pathway slh00074
Class: Metabolism > Lipid metabolism
